Pathway: Pinene, camphor and geraniol degradation - Bradyrhizobium amphicarpaeae
KEGG pathway brq00907
Organism: Bradyrhizobium amphicarpaeae (Prokaryotes > Bacteria > Alphaproteobacteria > Bradyrhizobium)
Derived from the reference map by orthology, which does not show that the pathway is active here.
Class: Metabolism > Metabolism of terpenoids and polyketides

Reactions:
- Geranoyl-CoA => 3-(4-Methylpent-3-en-1-yl)pent-2-enedioyl-CoA. ATP + Geranoyl-CoA + HCO3- <=> ADP + Orthophosphate + 3-(4-Methylpent-3-en-1-yl)pent-2-enedioyl-CoA (R03494, EC 6.4.1.5). Catalysed by geranyl-CoA carboxylase alpha subunit: CIT40_30525; geranyl-CoA carboxylase beta subunit: CIT40_30530.
- 3-Hydroxy-3-(4-methylpent-3-en-1-yl)glutaryl-CoA => 7-Methyl-3-oxo-6-octenoyl-CoA. 3-Hydroxy-3-(4-methylpent-3-en-1-yl)glutaryl-CoA <=> 7-Methyl-3-oxo-6-octenoyl-CoA + Acetate (R08090, EC 4.1.3.4). Catalysed by hydroxymethylglutaryl-CoA lyase: CIT40_14740.
- 7-Methyl-3-oxo-6-octenoyl-CoA => 5-Methylhex-4-enoyl-CoA. 7-Methyl-3-oxo-6-octenoyl-CoA + CoA <=> 5-Methylhex-4-enoyl-CoA + Acetyl-CoA (R08091, EC 2.3.1.16). Catalysed by acetyl-CoA acyltransferase: CIT40_02960, CIT40_04505, CIT40_28055.
- (2E)-5-Methylhexa-2,4-dienoyl-CoA => 3-Hydroxy-5-methylhex-4-enoyl-CoA. (2E)-5-Methylhexa-2,4-dienoyl-CoA + H2O <=> 3-Hydroxy-5-methylhex-4-enoyl-CoA (R08093, EC 4.2.1.17). Catalysed by enoyl-CoA hydratase: CIT40_09675; 3-hydroxyacyl-CoA dehydrogenase / enoyl-CoA hydratase / 3-hydroxybutyryl-CoA epimerase: CIT40_02195, CIT40_06620.
- 3-Hydroxy-5-methylhex-4-enoyl-CoA => 5-Methyl-3-oxo-4-hexenoyl-CoA. 3-Hydroxy-5-methylhex-4-enoyl-CoA + NAD+ <=> 5-Methyl-3-oxo-4-hexenoyl-CoA + NADH + H+ (R08094, EC 1.1.1.35). Catalysed by 3-hydroxyacyl-CoA dehydrogenase / enoyl-CoA hydratase / 3-hydroxybutyryl-CoA epimerase: CIT40_02195, CIT40_06620.
- 5-Methyl-3-oxo-4-hexenoyl-CoA => 3-Methylcrotonyl-CoA. 5-Methyl-3-oxo-4-hexenoyl-CoA + CoA <=> 3-Methylcrotonyl-CoA + Acetyl-CoA (R08095, EC 2.3.1.16). Catalysed by acetyl-CoA acyltransferase: CIT40_02960, CIT40_04505, CIT40_28055.
- cis-2-Methyl-5-isopropylhexa-2,5-dienoyl-CoA => 3-Hydroxy-2,6-dimethyl-5-methylene-heptanoyl-CoA. cis-2-Methyl-5-isopropylhexa-2,5-dienoyl-CoA + H2O <=> 3-Hydroxy-2,6-dimethyl-5-methylene-heptanoyl-CoA (R06411, EC 4.2.1.17). Catalysed by enoyl-CoA hydratase: CIT40_09675; 3-hydroxyacyl-CoA dehydrogenase / enoyl-CoA hydratase / 3-hydroxybutyryl-CoA epimerase: CIT40_02195, CIT40_06620.
- trans-2-Methyl-5-isopropylhexa-2,5-dienoyl-CoA => 3-Hydroxy-2,6-dimethyl-5-methylene-heptanoyl-CoA. trans-2-Methyl-5-isopropylhexa-2,5-dienoyl-CoA + H2O <=> 3-Hydroxy-2,6-dimethyl-5-methylene-heptanoyl-CoA (R06412, EC 4.2.1.17). Catalysed by enoyl-CoA hydratase: CIT40_09675; 3-hydroxyacyl-CoA dehydrogenase / enoyl-CoA hydratase / 3-hydroxybutyryl-CoA epimerase: CIT40_02195, CIT40_06620.
- Citronellyl-CoA => Geranoyl-CoA. Citronellyl-CoA + Acceptor <=> Geranoyl-CoA + Reduced acceptor (R08089, EC 1.3.99.-). Catalysed by citronellyl-CoA dehydrogenase: CIT40_30550.
